A KEGG organism pathway
Organism: Runella slithyformis (Prokaryotes > Bacteria > Bacteroidota > Runella)
The steps and any description are KEGG's general ones. This genome's genes are matched to them by orthology.

Genes:
- Runsl_1681: preprotein translocase, SecY subunit [K03076]
- Runsl_4411: preprotein translocase, SecG subunit [K03075]
- Runsl_2075: protein-export membrane protein SecD [K12257]
- Runsl_3183: preprotein translocase, YajC subunit [K03210]
- Runsl_3710: Membrane protein oxaA [K03217]
- Runsl_3428: Protein translocase subunit secA [K03070; EC 7.4.2.8]
- Runsl_5504: signal recognition particle protein [K03106; EC 3.6.5.4]
- Runsl_R0011: RNA component of signal recognition particle [K01983]
- Runsl_1533: signal recognition particle-docking protein FtsY [K03110]
- Runsl_3018: Sec-independent protein translocase protein tatA/E-like protein [K03116]
- Runsl_2181: Sec-independent protein translocase, TatC subunit [K03118]
- Runsl_5609: signal peptidase I [K03100; EC 3.4.21.89]
- Runsl_1930: Lipoprotein signal peptidase [K03101; EC 3.4.23.36]
- Runsl_5595: Lipoprotein signal peptidase [K03101; EC 3.4.23.36]

Name of this pathway: Protein export - Runella slithyformis
KEGG pathway rsi03060
Class: Genetic Information Processing > Folding, sorting and degradation

The protein export is the active transport of proteins from the cytoplasm to the exterior of the cell, or to the periplasmic compartment in Gram-negative bacteria. The sec dependent pathway is the general protein export system that transports newly synthesized proteins into or across the cell membrane. The translocation channel is formed from a conserved trimeric membrane protein complex, called the Sec61/SecY complex. The twin-arginine translocation (Tat) pathway is another protein transport system that transports folded proteins in bacteria, archaea, and chloroplasts. Many Tat systems comprise three functionally different membrane proteins, TatA, TatB, and TatC, but TatA and TatE seem to have overlapping functions, with TatA having by far the more important role.
